# Mismatch repair - Xanthomonas translucens pv. undulosa
KEGG pathway xtn03430
Organism: Xanthomonas translucens pv. undulosa (Prokaryotes > Bacteria > other Gammaproteobacteria > Xanthomonas)
Projected from a reference pathway through KEGG orthologs, so not all of it need apply to this organism.
Class: Genetic Information Processing > Replication and repair

Genes
* FD63_05775: DNA mismatch repair protein MutS [K03555]
* mutL (FD63_08140): DNA mismatch repair protein [K03572]
* FD63_09865: hypothetical protein [K03657; EC 5.6.2.4]
* uvrD (FD63_19030): DNA-dependent helicase II [K03657; EC 5.6.2.4]
* sbcB (FD63_11545): exonuclease I [K01141; EC 3.1.11.1]
* FD63_08115: exodeoxyribonuclease [K03601; EC 3.1.11.6]
* FD63_06570: exodeoxyribonuclease VII small subunit [K03602; EC 3.1.11.6]
* FD63_09895: ssDNA exonuclease RecJ [K07462; EC 3.1.-.-]
* FD63_12865: single-stranded DNA-binding protein [K03111]
* FD63_12325: DNA polymerase III subunit alpha [K02337; EC 2.7.7.7]
* FD63_00010: DNA polymerase III subunit beta [K02338; EC 2.7.7.7]
* FD63_04405: DNA polymerase III subunit gamma/tau [K02343; EC 2.7.7.7]
* FD63_06350: DNA polymerase III subunit delta [K02340; EC 2.7.7.7]
* FD63_04515: DNA polymerase III subunit delta' [K02341; EC 2.7.7.7]
* FD63_04330: DNA polymerase III subunit epsilon [K02342; EC 2.7.7.7]
* FD63_16415: DNA polymerase III subunit chi [K02339; EC 2.7.7.7]
* FD63_11410: NAD-dependent DNA ligase LigA [K01972; EC 6.5.1.2]
